Organism: Streptomyces colonosanans. Proteins placed by automatic annotation (unreviewed entries).

Sub-pathway: 2-oxobutanoate from pyruvate
Step 1 of 3: (R)-citramalate synthase (EC 2.3.3.21). Genes: BIV24_09630 (A0A1S2PNG2)
  pyruvate + acetyl-CoA + H2O = (3R)-citramalate + CoA + H(+) [RHEA:19045]

Sub-pathway: L-isoleucine from 2-oxobutanoate
Step 1 of 4: acetolactate synthase (EC 2.2.1.6). Genes: BIV24_09525 (A0A1S2PNE2), BIV24_09530 (A0A1S2PQP6)
  2 pyruvate + H(+) = (2S)-2-acetolactate + CO2 [RHEA:25249]
Step 2 of 4: ketol-acid reductoisomerase (NADP(+)) (EC 1.1.1.86); ketol-acid reductoisomerase [NAD(P)(+)] (EC 1.1.1.383). Genes: ilvC (BIV24_09535, A0A1S2PPC9)
  (2R)-2,3-dihydroxy-3-methylbutanoate + NADP(+) = (2S)-2-acetolactate + NADPH + H(+) [RHEA:22068]
  (2R,3R)-2,3-dihydroxy-3-methylpentanoate + NADP(+) = (S)-2-ethyl-2-hydroxy-3-oxobutanoate + NADPH + H(+) [RHEA:13493]
Step 3 of 4: dihydroxy-acid dehydratase (EC 4.2.1.9). Genes: ilvD (BIV24_30790, A0A1S2NTS7)
  (2R,3R)-2,3-dihydroxy-3-methylpentanoate = (S)-3-methyl-2-oxopentanoate + H2O [RHEA:27694]
  (2R)-2,3-dihydroxy-3-methylbutanoate = 3-methyl-2-oxobutanoate + H2O [RHEA:24809]
Step 4 of 4: branched-chain-amino-acid transaminase (EC 2.6.1.42). Genes: BIV24_09600 (A0A1S2PN73)
  L-leucine + 2-oxoglutarate = 4-methyl-2-oxopentanoate + L-glutamate [RHEA:18321]
  L-valine + 2-oxoglutarate = 3-methyl-2-oxobutanoate + L-glutamate [RHEA:24813]
  L-isoleucine + 2-oxoglutarate = (S)-3-methyl-2-oxopentanoate + L-glutamate [RHEA:24801]

Pathway: L-isoleucine biosynthesis (amino-acid biosynthesis) in Streptomyces colonosanans.
